# Protein biosynthesis > ribosome biogenesis > large ribosomal subunit (LSU) > LSU proteome > component RPL14

Organism: Tripterygium wilfordii
Source: MapMan bin assignment (PLAZA 5.0)

Genes assigned to this bin (8):
TWI32G1055 TWI75G1701 TWI53G1471 TWI31G0827 TWI73G1172 TWI59G0711 TWI09G1482 TWI12G0238

Identifier: 17.1.2.1.15
Parent bin: Protein biosynthesis > ribosome biogenesis > large ribosomal subunit (LSU) > LSU proteome
